Threonine biosynthesis in Simiaoa sunii NSJ-8

Genome GCF_014337175.1 (Clostridia); 1 of 3 orthologous groups present.

- ThrC, Threonine synthase (COG0498; EC 4.2.3.1): H9Q77_RS08545 (WP_022153238.1, 495 aa)
Not found in this genome: ThrB (COG0083), SrkA (COG2334)
